Organism: Companilactobacillus heilongjiangensis. Proteins placed by automatic annotation (unreviewed entries).

Sub-pathway: (R)-pantoate from 3-methyl-2-oxobutanoate
Step 2 of 2: 2-dehydropantoate 2-reductase (EC 1.1.1.169). Genes: JP39_00590 (A0A0K2L9L9)
  (R)-pantoate + NADP(+) = 2-dehydropantoate + NADPH + H(+) [RHEA:16233]

Pathway: (R)-pantothenate biosynthesis (cofactor biosynthesis) in Companilactobacillus heilongjiangensis.
